Organism: Grimontia hollisae CIP 101886
Category: Metabolite Pathway / Metabolic
Propagated by homology from SMP0001017

Description
Phospholipids are membrane components in E. coli. The major phospholipids of E. coli are phosphatidylethanolamine, phosphatidylglycerol, and cardiolipin. All phospholipids contain sn-glycerol-3-phosphate esterified with fatty acids at the sn-1 and sn-2 positions. The reaction starts from a glycerone phosphate (dihydroxyacetone phosphate) produced in glycolysis. The glycerone phosphate is transformed into an sn-glycerol 3-phosphate (glycerol 3 phosphate) by NADPH-driven glycerol-3-phosphate dehydrogenase. sn-Glycerol 3-phosphate is transformed to a 1-acyl-sn-glycerol 3-phosphate (lysophosphatidic acid). This can be achieved by an sn-glycerol-3-phosphate acyltransferase that interacts either with a long-chain acyl-CoA or with an acyl-[acp]. The 1-acyl-sn-glycerol 3-phosphate is transformed into a 1,2-diacyl-sn-glycerol 3-phosphate (phosphatidic acid) through a 1-acylglycerol-3-phosphate O-acyltransferase. This compound is then converted into a CPD-diacylglycerol through a CTP phosphatidate cytididyltransferase. CPD-diacylglycerol can be transformed either into an L-1-phosphatidylserine or an L-1-phosphatidylglycerol-phosphate through a phosphatidylserine synthase or a phosphatidylglycerophosphate synthase, respectively. The L-1-phosphatidylserine transforms into L-1-phosphatidylethanolamine through a phosphatidylserine decarboxylase. On the other hand, L-1-phosphatidylglycerol-phosphate gets transformed into an L-1-phosphatidyl-glycerol through a phosphatidylglycerophosphatase. These 2 products combine to produce a cardiolipin and an ethanolamine. The L-1 phosphatidyl-glycerol can also interact with cardiolipin synthase resulting in a glycerol and a cardiolipin.

Reactions among these elements
1. a CDP-diacylglycerol  + an L-1-phosphatidyl-glycerol  => a Cardiolipin + Cytidine monophosphate; catalyst: Cardiolipin synthase
2. an L-1-phosphatidyl-glycerol  => a Cardiolipin + Glycerol; catalyst: cardiolipin synthase
3. a CDP-diacylglycerol  + Glycerol 3-phosphate => an L-1-phosphatidylglycerol-phosphate  + Hydrogen Ion + Cytidine monophosphate; catalyst: CDP-diacylglycerol--glycerol-3-phosphate 3-phosphatidyltransferase
4. a CDP-diacylglycerol  + L-Serine => an L-1-Phosphatidylserine + Cytidine monophosphate; catalyst: CDP-diacylglycerol--serine O-phosphatidyltransferase

Proteins
Glycerol-3-phosphate dehydrogenase [NAD(P)+]; 1-acyl-sn-glycerol-3-phosphate acyltransferase; Phosphatidate cytidylyltransferase; CDP-diacylglycerol--serine O-phosphatidyltransferase; Phosphatidylserine decarboxylase proenzyme; Phosphatidylglycerophosphatase A; Cardiolipin synthase; Cardiolipin synthase A; CDP-diacylglycerol--glycerol-3-phosphate 3-phosphatidyltransferase; Pyruvate dehydrogenase

Genes in the diagram
gpsA, VHA_001155, VHA_001975, VHA_003507, VHA_000327, psd, VHA_001347, VHA_001755, VHA_002334, clsA, VHA_001244

Compounds and other labels in the diagram
a cardiolipin; a CDP-diacylglycerol; acyl-[acp] ; a holo-[acyl-carrier protein]; an L-1-phosphatidyl-glycerol; an L-1-Phosphatidylethanolamine; an L-1-phosphatidylglycerol-phosphate; an L-1-phosphatidylserine; Carbon dioxide; Coenzyme A; Cytidine monophosphate; Cytidine triphosphate; Dihydroxyacetone phosphate; diphosphate; Ethanolamine; Glycerol; Glycerol 3-phosphate; Hydrogen Ion; L-Serine; long-chain fatty acyl-CoA; Lysophosphatidic acid; NADP; NADPH; Phosphate; Phosphatidic Acid; Pyrophosphate; Water

Pathway: Phospholipid Biosynthesis (SMP0457031)